EMBL GEMs Corynebacterium renale CIP 52 96: Folate Metabolism
Organism: Corynebacterium renale CIP 52 96
11 reactions and 8 genes.
The model file names no subsystems; reactions are grouped by the subsystem or pathway that their identifiers have in BiGG, VMH, KEGG or MetaCyc, so a group may be only a fragment of its pathway.

1. Alkaline phosphatase  Dihydroneopterin (AKP1), EC 3.1.3.1
   2-Amino-4-hydroxy-6-(erythro-1,2,3-trihydroxypropyl)dihydropteridine triphosphate + 3 H2O -> Dihydroneopterin + 2 H+ + 3 Phosphate  (cytosol)
   Genes: WP_048378730.1

2. Folate reductase (FOLR2), EC 1.5.1.3
   Nicotinamide adenine dinucleotide phosphate - reduced + Folate -> 7,8-Dihydrofolate + Nicotinamide adenine dinucleotide phosphate  (cytosol)
   Genes: WP_048380290.1

3. Glycolaldehyde dehydrogenase (GCALDD), EC 1.2.1.21
   Glycolaldehyde + H2O + Nicotinamide adenine dinucleotide -> Glycolate + 2 H+ + Nicotinamide adenine dinucleotide - reduced  (cytosol)

4. 2-amino-4-hydroxy-6-hydroxymethyldihydropteridine diphosphokinase (HPPK)
   ATP + 2 Amino 4 hydroxy 6 hydroxymethyl 7 8 dihydropteridine -> AMP + H+ + 2 Amino 4 hydroxy 6 hydroxymethyl 7 8 dihydropteridine diphosphate  (cytosol)
   Genes: WP_048380839.1

5. Dihydropteroate synthase (FOLD3), EC 2.5.1.15
   4-Aminobenzoate + 2 Amino 4 hydroxy 6 hydroxymethyl 7 8 dihydropteridine diphosphate -> Dihydropteroate + Diphosphate  (cytosol)
   Genes: WP_048380844.1 or WP_083986067.1

6. Methylenetetrahydrofolate dehydrogenase (NADP) (MTHFD), EC 1.5.1.5
   5,10-Methylenetetrahydrofolate + Nicotinamide adenine dinucleotide phosphate <-> 5,10-Methenyltetrahydrofolate + Nicotinamide adenine dinucleotide phosphate - reduced  (cytosol)
   Genes: WP_048381495.1

7. Methenyltetrahydrofolate cyclohydrolase (MTHFC), EC 3.5.4.9
   H2O + 5,10-Methenyltetrahydrofolate <-> 10-Formyltetrahydrofolate + H+  (cytosol)
   Genes: WP_048381495.1

8. Formyltetrahydrofolate deformylase (FTHFD), EC 3.5.1.10
   10-Formyltetrahydrofolate + H2O -> Formate + H+ + 5,6,7,8-Tetrahydrofolate  (cytosol)
   Genes: WP_048380391.1

9. Methylenetetrahydrofolate dehydrogenase  NAD (MTHFD2i), EC 1.5.1.15
   5,10-Methylenetetrahydrofolate + Nicotinamide adenine dinucleotide -> 5,10-Methenyltetrahydrofolate + Nicotinamide adenine dinucleotide - reduced  (cytosol)
   Genes: WP_048381495.1

10. 5,10-methylenetetrahydrofolate reductase (NADH) (MTHFR2), EC 1.5.1.20
   2 H+ + 5,10-Methylenetetrahydrofolate + Nicotinamide adenine dinucleotide - reduced -> 5-Methyltetrahydrofolate + Nicotinamide adenine dinucleotide  (cytosol)
   Genes: WP_083985990.1

11. 5 10 methylenetetrahydrofolatereductase  NADPH (MTHFR3), EC 1.5.1.20
   2 H+ + 5,10-Methylenetetrahydrofolate + Nicotinamide adenine dinucleotide phosphate - reduced -> 5-Methyltetrahydrofolate + Nicotinamide adenine dinucleotide phosphate  (cytosol)
   Genes: WP_083985990.1